Glycerolipid metabolism in Geobacter uraniireducens Rf4
Subsystem of EMBL GEMs Geobacter uraniireducens Rf4, a genome-scale metabolic model of Geobacter uraniireducens Rf4. It holds 3 reactions and 2 genes.
The model file names no subsystems; reactions are grouped by the subsystem or pathway that their identifiers have in BiGG, VMH, KEGG or MetaCyc, so a group may be only a fragment of its pathway.

1. Alcohol dehydrogenase  glycerol  NADP (ALCD19y), EC 1.1.1.72
   D-Glyceraldehyde + H+ + NADPH -> Glycerol + NADP+  (cytosol)
   Genes: WP_011938354.1

2. Dihydroxyacetone kinase (DHAK), EC 2.7.1.29
   ATP + Dihydroxyacetone -> ADP + Dihydroxyacetone phosphate + H+  (cytosol)

3. D-Glyceraldehyde dehydrogenase (GLYALDDr), EC 1.2.1.3
   D-Glyceraldehyde + H2O + NAD+ -> (R)-Glycerate + 2 H+ + NADH  (cytosol)
   Genes: WP_011938176.1